Protein homeostasis > ubiquitin-proteasome system > ubiquitin-fold protein conjugation > URM conjugation
Tripterygium wilfordii, MapMan bin assignment (PLAZA 5.0)

Identifier: 19.2.2.7
Parent bin: Protein homeostasis > ubiquitin-proteasome system > ubiquitin-fold protein conjugation
Child terms with annotated genes: Protein homeostasis > ubiquitin-proteasome system > ubiquitin-fold protein conjugation > URM conjugation > ubiquitin-fold protein (URM1) (2)

Protein homeostasis > ubiquitin-proteasome system > ubiquitin-fold protein conjugation > URM conjugation > ubiquitin-fold protein (URM1) (2):
TWI14G0146, TWI59G0287
